Organism: Bacteroides reticulotermitis JCM 10512. Proteins placed by automatic annotation (unreviewed entries).

Sub-pathway: XMP from IMP
Step 1 of 1: IMP dehydrogenase (EC 1.1.1.205). Genes: guaB (JCM10512_477, W4UP38)
  IMP + NAD(+) + H2O = XMP + NADH + H(+) [RHEA:11708]

Pathway: XMP biosynthesis via de novo pathway (purine metabolism) in Bacteroides reticulotermitis JCM 10512.
